Pathway: Chlorocyclohexane and chlorobenzene degradation - Pseudomonas knackmussii
KEGG pathway pkc00361
Organism: Pseudomonas knackmussii (Prokaryotes > Bacteria > other Gammaproteobacteria > Pseudomonas)
Projected from a reference pathway through KEGG orthologs, so not all of it need apply to this organism.
Class: Metabolism > Xenobiotics biodegradation and metabolism

## Benzene degradation, benzene => catechol (module M00548, complete in this genome)
1. Benzene => Phenol. Benzene + Oxygen + NADH + H+ <=> Phenol + NAD+ + H2O (R10042, EC 1.14.13.244). Catalysed by phenol/toluene 2-monooxygenase (NADH) P3/A3: dmpN (PKB_1744); phenol/toluene 2-monooxygenase (NADH) P1/A1: dmpL (PKB_1742); phenol/toluene 2-monooxygenase (NADH) P2/A2: PKB_1743; phenol/toluene 2-monooxygenase (NADH) P4/A4: PKB_1745; phenol/toluene 2-monooxygenase (NADH) P5/A5: dmpP (PKB_1746); phenol/toluene 2-monooxygenase (NADH) P0/A0: PKB_1741.
2. Phenol => Catechol. Phenol + Oxygen + NADH + H+ <=> Catechol + NAD+ + H2O (R10043, EC 1.14.13.244). Catalysed by phenol/toluene 2-monooxygenase (NADH) P3/A3: dmpN; phenol/toluene 2-monooxygenase (NADH) P1/A1: dmpL; phenol/toluene 2-monooxygenase (NADH) P2/A2: PKB_1743; phenol/toluene 2-monooxygenase (NADH) P4/A4: PKB_1745; phenol/toluene 2-monooxygenase (NADH) P5/A5: dmpP; phenol/toluene 2-monooxygenase (NADH) P0/A0: PKB_1741.

## Further reactions
- 2-Chloromaleylacetate => 2-Maleylacetate. 2-Chloromaleylacetate + NADH <=> 2-Maleylacetate + NAD+ + Cl- (R05355, EC 1.3.1.32). Catalysed by maleylacetate reductase: clce3 (PKB_3626), clce1 (PKB_3277), tftE (PKB_3293).
- Benzene-1,2,4-triol => 2-Maleylacetate. Benzene-1,2,4-triol + Oxygen <=> 2-Maleylacetate (R03891, EC 1.13.11.37). Catalysed by hydroxyquinol 1,2-dioxygenase: chqB (PKB_3292).
- 3,4,6-Trichlorocatechol => 2,3,5-Trichloro-cis,cis-muconate. 3,4,6-Trichlorocatechol + Oxygen <=> 2,3,5-Trichloro-cis,cis-muconate (R06833, EC 1.13.11.-). Catalysed by chlorocatechol 1,2-dioxygenase: clca1 (PKB_3273), clca3 (PKB_3622).
- 2,3,5-Trichloro-cis,cis-muconate => 2,5-Dichloro-carboxymethylenebut-2-en-4-olide. 2,3,5-Trichloro-cis,cis-muconate <=> 2,5-Dichloro-carboxymethylenebut-2-en-4-olide + Hydrochloric acid (R06834, EC 5.5.1.7). Catalysed by chloromuconate cycloisomerase: clcb3 (PKB_3623), clcb1 (PKB_3274).
- 2,5-Dichloro-carboxymethylenebut-2-en-4-olide => 2,5-Dichloro-4-oxohex-2-enedioate. 2,5-Dichloro-carboxymethylenebut-2-en-4-olide + H2O <=> 2,5-Dichloro-4-oxohex-2-enedioate (R06835, EC 3.1.1.45). Catalysed by carboxymethylenebutenolidase: clcd1 (PKB_3276), clcd3 (PKB_3625).
- 2,5-Dichloro-4-oxohex-2-enedioate => 2-Chloro-3-oxoadipate. 2,5-Dichloro-4-oxohex-2-enedioate + 2 NADH + 2 H+ <=> 2-Chloro-3-oxoadipate + Hydrochloric acid + 2 NAD+ (R06848, EC 1.3.1.32). Catalysed by maleylacetate reductase: clce3, clce1, tftE.
- 3,6-Dichlorocatechol => 2,5-Dichloro-cis,cis-muconate. 3,6-Dichlorocatechol + Oxygen <=> 2,5-Dichloro-cis,cis-muconate (R05409, EC 1.13.11.-). Catalysed by chlorocatechol 1,2-dioxygenase: clca1, clca3.
- 2,5-Dichloro-cis,cis-muconate => trans-2-Chloro-4-carboxymethylenebut-2-en-1,4-olide. trans-2-Chloro-4-carboxymethylenebut-2-en-1,4-olide + Hydrochloric acid <=> 2,5-Dichloro-cis,cis-muconate (R05392, EC 5.5.1.7). Catalysed by chloromuconate cycloisomerase: clcb3, clcb1.
- cis-2-Chloro-4-carboxymethylenebut-2-en-1,4-olide => 2-Chloromaleylacetate. cis-2-Chloro-4-carboxymethylenebut-2-en-1,4-olide + H2O <=> 2-Chloromaleylacetate (R05511, EC 3.1.1.45). Catalysed by carboxymethylenebutenolidase: clcd1, clcd3.
- 3-Chlorocatechol => 2-Chloro-cis,cis-muconate. 3-Chlorocatechol + Oxygen <=> 2-Chloro-cis,cis-muconate (R06839, EC 1.13.11.-). Catalysed by chlorocatechol 1,2-dioxygenase: clca1, clca3.
- 2-Chloro-cis,cis-muconate => trans-4-Carboxymethylenebut-2-en-4-olide. 2-Chloro-cis,cis-muconate <=> trans-4-Carboxymethylenebut-2-en-4-olide + Hydrochloric acid (R06840, EC 5.5.1.7). Catalysed by chloromuconate cycloisomerase: clcb3, clcb1.
- trans-4-Carboxymethylenebut-2-en-4-olide => 2-Maleylacetate. trans-4-Carboxymethylenebut-2-en-4-olide + H2O <=> 2-Maleylacetate (R06838, EC 3.1.1.45). Catalysed by carboxymethylenebutenolidase: clcd1, clcd3.
- 3,5-Dichlorocatechol => 2,4-Dichloro-cis,cis-muconate. 3,5-Dichlorocatechol + Oxygen <=> 2,4-Dichloro-cis,cis-muconate (R05407, EC 1.13.11.-). Catalysed by chlorocatechol 1,2-dioxygenase: clca1, clca3.
- 4-Chlorocatechol => 3-Chloro-cis,cis-muconate. 4-Chlorocatechol + Oxygen <=> 3-Chloro-cis,cis-muconate (R04258, EC 1.13.11.1). Catalysed by catechol 1,2-dioxygenase: cata3 (PKB_2107), cata1 (PKB_1739).
- 3-Chloro-cis,cis-muconate => 2-Chloro-2,5-dihydro-5-oxofuran-2-acetate. 2-Chloro-2,5-dihydro-5-oxofuran-2-acetate <=> 3-Chloro-cis,cis-muconate (R04259, EC 5.5.1.7). Catalysed by chloromuconate cycloisomerase: clcb3, clcb1.
- cis-4-Carboxymethylenebut-2-en-4-olide => 2-Maleylacetate. cis-4-Carboxymethylenebut-2-en-4-olide + H2O <=> 2-Maleylacetate (R03893, EC 3.1.1.45). Catalysed by carboxymethylenebutenolidase: clcd1, clcd3.
- 3-Chloro-cis,cis-muconate => Protoanemonin. 3-Chloro-cis,cis-muconate <=> Protoanemonin + Hydrochloric acid + CO2 (R05390, EC 5.5.1.1). Catalysed by muconate cycloisomerase: catB (PKB_2105).
- Protoanemonin => cis-Acetylacrylate. Protoanemonin + H2O <=> cis-Acetylacrylate (R05510, EC 3.1.1.45). Catalysed by carboxymethylenebutenolidase: clcd1, clcd3.
- Tetrachlorocatechol => Tetrachloro-cis,cis-muconate. Tetrachlorocatechol + Oxygen <=> Tetrachloro-cis,cis-muconate (R09134, EC 1.13.11.1). Catalysed by catechol 1,2-dioxygenase: cata3, cata1.
- Tetrachloro-cis,cis-muconate => 2,3,5-Trichlorodienelactone. Tetrachloro-cis,cis-muconate <=> 2,3,5-Trichlorodienelactone + Hydrochloric acid (R09135, EC 5.5.1.7). Catalysed by chloromuconate cycloisomerase: clcb3, clcb1.
- 2,3,5-Trichlorodienelactone => 2,3,5-Trichloromaleylacetate. 2,3,5-Trichlorodienelactone + H2O <=> 2,3,5-Trichloromaleylacetate (R09136, EC 3.1.1.45). Catalysed by carboxymethylenebutenolidase: clcd1, clcd3.
- 2,3,5-Trichloromaleylacetate => 2,4-Dichloro-3-oxoadipate. 2,3,5-Trichloromaleylacetate + 2 NADH + 2 H+ <=> 2,4-Dichloro-3-oxoadipate + 2 NAD+ + Hydrochloric acid (R09137, EC 1.3.1.32). Catalysed by maleylacetate reductase: clce3, clce1, tftE.
- 2,3,5-Trichloromaleylacetate => 2,4-Dichloro-3-oxoadipate. 2,3,5-Trichloromaleylacetate + 2 NADPH + 2 H+ <=> 2,4-Dichloro-3-oxoadipate + 2 NADP+ + Hydrochloric acid (R09138, EC 1.3.1.32). Catalysed by maleylacetate reductase: clce3, clce1, tftE.

## Modules complete in this genome
- Benzene degradation, benzene => catechol (M00548)
